Organism: Lolium perenne
Source: MapMan bin assignment (PLAZA 5.0)

Genes assigned to this bin (7):
V3.Lp_chr5_0G16614, V3.Lp_chr3_0G3250, V3.Lp_chr4_0G12726, V3.Lp_chr2_0G5854, V3.Lp_chr5_0G15744, V3.Lp_scaffold_698G6, V3.Lp_chr4_0G25130

MapMan bin: Cytoskeleton organisation > microtubular network > microtubule dynamics > cortical microtubule organisation > regulatory protein (CORD)
Identifier: 20.1.5.4.2
Parent bin: Cytoskeleton organisation > microtubular network > microtubule dynamics > cortical microtubule organisation
